Gallimonas_merdigallinarum_corn_gapFilled_adapted (ParkinsonLab/Chicken_microbiome): PWY-8184
Organism: Candidatus Gallimonas merdigallinarum
3 reactions.

1. L-Leucine:2-oxoglutarate aminotransferase (rxn00806_c0), EC 2.6.1.6, 2.6.1.42
   2-Oxoglutarate + L-Leucine <=> L-Glutamate + 4MOP  (cytosol)

2. L-Valine:2-oxoglutarate aminotransferase (rxn00903_c0), EC 2.6.1.6, 2.6.1.42
   2-Oxoglutarate + L-Valine <=> L-Glutamate + 3-Methyl-2-oxobutanoate  (cytosol)

3. L-Isoleucine:2-oxoglutarate aminotransferase (rxn01575_c0), EC 2.6.1.6, 2.6.1.42
   2-Oxoglutarate + L-Isoleucine <=> L-Glutamate + 3MOP  (cytosol)